A KEGG organism pathway
Organism: Macaca mulatta (rhesus monkey) (Eukaryotes > Animals > Mammals > Primates)
The steps and any description are KEGG's general ones. This genome's genes are matched to them by orthology.

Interactions and regulation (reference wiring, genes placed by orthology):
- Key: -> activation, -| inhibition, => induced expression, =| repressed expression, --- binding, -+- dissociation, ..> indirect effect, -/- lost interaction, ... state change.
- TRAK2 --- GABRA1 group (GABRA1, GABRA6, GABRA2, GABRA4, GABRA3, GABRA5, GABRB2, GABRB1, GABRB3, GABRD, GABRE, GABRG2, GABRG1, GABRG3, GABRP, GABRQ)
- GABRA1 group --- PLCL1
- GABRA1 group --- HAP1
- GABARAPL2 group (GABARAPL2, GABARAP, GABARAPL1, 702827 [GABARAP]) --- GABRA1 group
- GABRA1 group --- NSF
- 4-Aminobutanoate -> GABBR1/GABBR2; GABRA1 group; GABRR3/GABRR1/GABRR2
- GABBR1/GABBR2 -> GNAI3 group (GNAI3, GNAI2, GNAI1, GNAO1, GNB1, GNB2, GNB3, GNB4, GNB5, GNG2, GNG3, GNG4, GNG5, GNG7, GNG8, GNG10, GNG11, GNG12, GNG14, GNG13, GNGT1, GNGT2, 703336 [GNG5])
- GNAI3 group -| ADCY1 group (ADCY1, ADCY2, ADCY3, ADCY4, ADCY5, ADCY6, ADCY7, ADCY8, ADCY9); CACNA1A/CACNA1B
- ADCY1 group -> 3',5'-Cyclic AMP
- 3',5'-Cyclic AMP -> PRKACG/PRKACB/PRKACA
- GABRA1 group --- GPHN
- GNAI3 group -> KCNJ6
- GNAI3 group -| CACNA1A group (CACNA1A, CACNA1B, CACNA1C, CACNA1D, CACNA1F, CACNA1S)

Genes:
- GNG3 (100169972): guanine nucleotide-binding protein G(I)/G(S)/G(O) subunit gamma-3 [K04540]
- 100423704: LOW QUALITY PROTEIN: glutamate decarboxylase 1-like [K01580; EC 4.1.1.15]
- GNG12 (100424606): guanine nucleotide-binding protein G(I)/G(S)/G(O) subunit gamma-12 [K04347]
- GNG14 (114673968): putative guanine nucleotide-binding protein G(I)/G(S)/G(O) subunit gamma-14 [K04347]
- GNG8 (114673987): guanine nucleotide-binding protein G(I)/G(S)/G(O) subunit gamma-8 isoform X1 [K04544]
- GABRA1 (574302): gamma-aminobutyric acid receptor subunit alpha-1 precursor [K05175]
- GNAO1 (574394): guanine nucleotide-binding protein G(o) subunit alpha [K04534]
- GAD2 (613029): glutamate decarboxylase 2 [K01580; EC 4.1.1.15]
- GAD1 (613030): glutamate decarboxylase 1 isoform X1 [K01580; EC 4.1.1.15]
- GLS (693520): glutaminase kidney isoform, mitochondrial isoform X1 [K01425; EC 3.5.1.2]
- ADCY3 (693523): adenylate cyclase type 3 [K08043; EC 4.6.1.1]
- KCNJ6 (693675): G protein-activated inward rectifier potassium channel 2 isoform X1 [K05000]
- CACNA1D (693924): voltage-dependent L-type calcium channel subunit alpha-1D isoform X1 [K04851]
- ADCY7 (694730): adenylate cyclase type 7 [K08047; EC 4.6.1.1]
- ADCY2 (695328): adenylate cyclase type 2 [K08042; EC 4.6.1.1]
- GNB5 (695441): guanine nucleotide-binding protein subunit beta-5 isoform X1 [K04539]
- ADCY8 (695792): adenylate cyclase type 8 isoform X1 [K08048; EC 4.6.1.1]
- SLC6A1 (696617): sodium- and chloride-dependent GABA transporter 1 [K05034]
- SLC6A11 (696741): sodium- and chloride-dependent GABA transporter 3 [K05044]
- GABRB2 (696767): gamma-aminobutyric acid receptor subunit beta-2 precursor [K05181]
- GABRA6 (697010): gamma-aminobutyric acid receptor subunit alpha-6 isoform X2 [K05175]
- ADCY1 (697230): adenylate cyclase type 1 isoform X1 [K08041; EC 4.6.1.1]
- GABRG2 (697248): gamma-aminobutyric acid receptor subunit gamma-2 precursor [K05186]
- PLCL1 (698200): inactive phospholipase C-like protein 1 [K15375]
- SLC32A1 (698315): vesicular inhibitory amino acid transporter [K15015]
- GABRR3 (698660): gamma-aminobutyric acid receptor subunit rho-3 [K05190]
- GNGT2 (698840): guanine nucleotide-binding protein G(I)/G(S)/G(O) subunit gamma-T2 [K04549]
- GNAI3 (699310): guanine nucleotide-binding protein G(k) subunit alpha [K04630]
- GNG11 (700606): guanine nucleotide-binding protein G(I)/G(S)/G(O) subunit gamma-11 [K04546]
- PRKACG (700652): cAMP-dependent protein kinase catalytic subunit gamma [K04345; EC 2.7.11.11]
- GNGT1 (700724): guanine nucleotide-binding protein G(T) subunit gamma-T1 [K04548]
- GABRR1 (700728): gamma-aminobutyric acid receptor subunit rho-1 [K05190]
- GABRR2 (700858): gamma-aminobutyric acid receptor subunit rho-2 [K05190]
- SRC (701057): proto-oncogene tyrosine-protein kinase Src [K05704; EC 2.7.10.2]
- GABRP (701113): gamma-aminobutyric acid receptor subunit pi [K05189]
- PRKCB (701195): protein kinase C beta type [K19662; EC 2.7.11.13]
- TRAK2 (701779): trafficking kinesin-binding protein 2 [K15374]
- SLC38A1 (702135): sodium-coupled neutral amino acid transporter 1 [K14990]
- SLC38A2 (702253): sodium-coupled neutral amino acid transporter 2 [K14207]
- 702827: GABA(A) receptor-associated protein [K08341]
- 703336: guanine nucleotide-binding protein G(I)/G(S)/G(O) subunit gamma-5 [K04542]
- GNB1 (703399): guanine nucleotide-binding protein G(I)/G(S)/G(T) subunit beta-1 [K04536]
- SLC38A3 (703671): sodium-coupled neutral amino acid transporter 3 [K13576]
- GNAI2 (703780): guanine nucleotide-binding protein G(i) subunit alpha-2 [K04630]
- GABRG1 (703792): gamma-aminobutyric acid receptor subunit gamma-1 isoform X1 [K05186]
- GABRA2 (703894): gamma-aminobutyric acid receptor subunit alpha-2 precursor [K05175]
- GABRA4 (704008): gamma-aminobutyric acid receptor subunit alpha-4 [K05175]
- GABRE (704693): gamma-aminobutyric acid receptor subunit epsilon isoform X1 [K05185]
- HAP1 (704707): LOW QUALITY PROTEIN: huntingtin-associated protein 1 [K04647]
- GABRQ (705252): gamma-aminobutyric acid receptor subunit theta [K05192]
- SLC6A12 (705780): sodium- and chloride-dependent betaine transporter [K05045]
- SLC6A13 (705918): sodium- and chloride-dependent GABA transporter 2 isoform X4 [K05046]
- ADCY9 (706789): adenylate cyclase type 9 isoform X1 [K08049; EC 4.6.1.1]
- SLC12A5 (707974): solute carrier family 12 member 5 isoform X1 [K23967]
- ADCY6 (707978): adenylate cyclase type 6 isoform X1 [K08046; EC 4.6.1.1]
- GNG10 (708193): guanine nucleotide-binding protein G(I)/G(S)/G(O) subunit gamma-10 [K04545]
- CACNA1S (708706): voltage-dependent L-type calcium channel subunit alpha-1S [K04857]
- GNAI1 (708940): guanine nucleotide-binding protein G(i) subunit alpha-1 isoform X1 [K04630]
- GABBR1 (708987): gamma-aminobutyric acid type B receptor subunit 1 precursor [K04615]
- GNB4 (709489): guanine nucleotide-binding protein subunit beta-4 [K04538]
- GPHN (709677): gephyrin [K15376; EC 2.10.1.1, 2.7.7.75]
- PRKACB (709728): cAMP-dependent protein kinase catalytic subunit beta [K04345; EC 2.7.11.11]
- GNG2 (710000): guanine nucleotide-binding protein G(I)/G(S)/G(O) subunit gamma-2 [K07826]
- GABRD (710062): gamma-aminobutyric acid receptor subunit delta isoform X1 [K05184]
- SLC38A5 (710156): sodium-coupled neutral amino acid transporter 5 isoform X1 [K14992]
- GNG5 (710548): guanine nucleotide-binding protein G(I)/G(S)/G(O) subunit gamma-5 [K04542]
- GABRB1 (711217): gamma-aminobutyric acid receptor subunit beta-1 isoform X1 [K05181]
- GABRA3 (711230): gamma-aminobutyric acid receptor subunit alpha-3 isoform X1 [K05175]
- GNG7 (711335): guanine nucleotide-binding protein G(I)/G(S)/G(O) subunit gamma-7 [K04543]
- GABRB3 (711754): gamma-aminobutyric acid receptor subunit beta-3 precursor [K05181]
- GABRA5 (711838): gamma-aminobutyric acid receptor subunit alpha-5 isoform X1 [K05175]
- GLS2 (712962): glutaminase liver isoform, mitochondrial isoform X1 [K01425; EC 3.5.1.2]
- GNB3 (713913): guanine nucleotide-binding protein G(I)/G(S)/G(T) subunit beta-3 [K07825]
- ABAT (714017): 4-aminobutyrate aminotransferase, mitochondrial [K13524; EC 2.6.1.19, 2.6.1.22]
- GABARAPL2 (714413): gamma-aminobutyric acid receptor-associated protein-like 2 [K08341]
- GABARAP (714597): gamma-aminobutyric acid receptor-associated protein [K08341]
- ADCY4 (714684): adenylate cyclase type 4 isoform X1 [K08044; EC 4.6.1.1]
- NSF (715297): vesicle-fusing ATPase isoform X1 [K06027; EC 3.6.4.6]
- CACNA1F (715787): voltage-dependent L-type calcium channel subunit alpha-1F [K04853]
- ADCY5 (715897): adenylate cyclase type 5 [K08045; EC 4.6.1.1]
- GLUL (715952): glutamine synthetase [K01915; EC 6.3.1.2]
- GABARAPL1 (717640): gamma-aminobutyric acid receptor-associated protein-like 1 [K08341]
- GABBR2 (718019): gamma-aminobutyric acid type B receptor subunit 2 [K04615]
- GNG4 (718223): guanine nucleotide-binding protein G(I)/G(S)/G(O) subunit gamma-4 [K04541]
- CACNA1A (718291): voltage-dependent P/Q-type calcium channel subunit alpha-1A isoform X5 [K04344]
- PRKCA (718412): protein kinase C alpha type [K02677; EC 2.7.11.13]
- PRKACA (718632): cAMP-dependent protein kinase catalytic subunit alpha isoform X1 [K04345; EC 2.7.11.11]
- GNB2 (719248): guanine nucleotide-binding protein G(I)/G(S)/G(T) subunit beta-2 [K04537]
- PRKCG (720263): protein kinase C gamma type [K19663; EC 2.7.11.13]
- GABRG3 (720390): gamma-aminobutyric acid receptor subunit gamma-3 isoform X1 [K05186]
- CACNA1B (721452): voltage-dependent N-type calcium channel subunit alpha-1B isoform X1 [K04849]
- CACNA1C (721721): voltage-dependent L-type calcium channel subunit alpha-1C isoform X13 [K04850]
- GNG13 (722398): guanine nucleotide-binding protein G(I)/G(S)/G(O) subunit gamma-13 [K04547]

Compounds on the reference map, across all species:
L-Glutamate; 2-Oxoglutarate; Succinate; L-Glutamine; Calcium cation; Potassium cation; 4-Aminobutanoate; 3',5'-Cyclic AMP; Cl-

The pathway described above: GABAergic synapse - Macaca mulatta (rhesus monkey)
KEGG pathway mcc04727
Class: Organismal Systems > Nervous system

Gamma aminobutyric acid (GABA) is the most abundant inhibitory neurotransmitter in the mammalian central nervous system (CNS). When released in the synaptic cleft, GABA binds to three major classes of receptors: GABAA, GABAB, and GABAC receptors. GABAA and GABAC receptors are ionotropic and mediate fast GABA responses by triggering chloride channel openings, while GABAB receptors are metabotropic and mediate slower GABA responses by activating G-proteins and influencing second messenger systems. GABAA receptors, the major sites for fast inhibitory neurotransmission in the CNS, are regulated by phosphorylation mechanisms, affecting both their functional properties and their cell surface mobility and trafficking. GABA release by the presynaptic terminal is negatively regulated by GABAB autoreceptors, and is cleared from the extracellular space by GABA transporters (GATs) located either on the presynaptic terminal or neighboring glial cells.

Related pathways:
- Citrate cycle (TCA cycle); Alanine, aspartate and glutamate metabolism; Endocytosis; Synaptic vesicle cycle

References:
- Davis KL et al. Neuropsychopharmacology: The fifth generation of progress Lippincott Williams & Wikins (2002) doi:10.1002/hup.431
- Farrant M and Kaila K. The cellular, molecular and ionic basis of GABA(A) receptor signalling. Prog Brain Res 160:59-87 (2007) doi:10.1016/S0079-6123(06)60005-8
- Ben-Ari Y et al. GABAA, NMDA and AMPA receptors: a developmentally regulated 'menage a trois'. Trends Neurosci 20:523-9 (1997) PMID:9364667
- Pinard A et al. GABAB receptors: physiological functions and mechanisms of diversity. Adv Pharmacol 58:231-55 (2010) doi:10.1016/S1054-3589(10)58010-4
- Chalifoux JR and Carter AG. GABAB receptor modulation of synaptic function. Curr Opin Neurobiol 21:339-44 (2011) doi:10.1016/j.conb.2011.02.004
- Padgett CL and Slesinger PA. GABAB receptor coupling to G-proteins and ion channels. Adv Pharmacol 58:123-47 (2010) doi:10.1016/S1054-3589(10)58006-2
- Emson PC. GABA(B) receptors: structure and function. Prog Brain Res 160:43-57 (2007) doi:10.1016/S0079-6123(06)60004-6
- Kornau HC. GABA(B) receptors and synaptic modulation. Cell Tissue Res 326:517-33 (2006) doi:10.1007/s00441-006-0264-7
- Jacob TC et al. GABA(A) receptor trafficking and its role in the dynamic modulation of neuronal inhibition. Nat Rev Neurosci 9:331-43 (2008) doi:10.1038/nrn2370
- Kneussel M. Dynamic regulation of GABA(A) receptors at synaptic sites. Brain Res Brain Res Rev 39:74-83 (2002) doi:10.1016/S0165-0173(02)00159-5
- Luscher B et al. GABAA receptor trafficking-mediated plasticity of inhibitory synapses. Neuron 70:385-409 (2011) doi:10.1016/j.neuron.2011.03.024
- Arancibia-Carcamo IL and Kittler JT. Regulation of GABA(A) receptor membrane trafficking and synaptic localization. Pharmacol Ther 123:17-31 (2009) doi:10.1016/j.pharmthera.2009.03.012
- Bak LK et al. The glutamate/GABA-glutamine cycle: aspects of transport, neurotransmitter homeostasis and ammonia transfer. J Neurochem 98:641-53 (2006) doi:10.1111/j.1471-4159.2006.03913.x
- Conti F et al. GABA transporters in the mammalian cerebral cortex: localization, development and pathological implications. Brain Res Brain Res Rev 45:196-212 (2004) doi:10.1016/j.brainresrev.2004.03.003
- Brambilla P et al. GABAergic dysfunction in mood disorders. Mol Psychiatry 8:721-37, 715 (2003) doi:10.1038/sj.mp.4001362
- Chebib M and Johnston GA. GABA-Activated ligand gated ion channels: medicinal chemistry and molecular biology. J Med Chem 43:1427-47 (2000) doi:10.1021/jm9904349
